N(7)-methylguanine-tRNA biosynthesis in Tenacibaculum gallaicum

Class: tRNA modification. Proteins placed by automatic annotation (unreviewed entries).

Member: tRNA (guanine(46)-N(7))-methyltransferase (EC 2.1.1.33). Genes: trmB (C7448_101469, A0A3E0ICG8)
  guanosine(46) in tRNA + S-adenosyl-L-methionine = N(7)-methylguanosine(46) in tRNA + S-adenosyl-L-homocysteine [RHEA:42708]
